A KEGG organism pathway
Organism: Halanaerobium hydrogeniformans (Prokaryotes > Bacteria > Clostridia > Halanaerobium)
Genes are placed on KEGG's reference pathway by orthology. The organism may not use every step.

## Reaction sequence 1 (genes listed for only part of it)
Step 1: D-Glucose 1-phosphate => UDP-glucose. UTP + D-Glucose 1-phosphate <=> Diphosphate + UDP-glucose (R00289, EC 2.7.7.9). Catalysed by UTP--glucose-1-phosphate uridylyltransferase: Halsa_0451.
Step 2: UDP-glucose => Amylose. Reaction R00292. No gene is listed for this step.
Step 3: From the substrate of step 1: D-Glucose 1-phosphate => ADP-glucose. ATP + D-Glucose 1-phosphate <=> Diphosphate + ADP-glucose (R00948, EC 2.7.7.27). Catalysed by glucose-1-phosphate adenylyltransferase: Halsa_0777, Halsa_1070, Halsa_2279.
Step 4: ADP-glucose => Amylose. ADP-glucose + Amylose <=> ADP + Amylose (R02421, EC 2.4.1.21). Catalysed by starch synthase: Halsa_0780.
Step 5: Amylose <=> Starch (R02110, EC 2.4.1.18). Catalysed by 1,4-alpha-glucan branching enzyme: Halsa_0779.

## Reaction sequence 2
Step 1: Starch => D-Glucose 1-phosphate. Starch + Orthophosphate <=> Amylose + D-Glucose 1-phosphate (R02111, EC 2.4.1.1). Catalysed by glycogen phosphorylase: Halsa_0771; pullulanase: Halsa_0774.
Step 2: D-Glucose 1-phosphate <=> D-Glucose 6-phosphate (R08639, EC 5.4.2.2). Catalysed by phosphoglucomutase: Halsa_0449.

## Further reactions
  D-Glucose => D-Glucose 6-phosphate. ATP + D-Glucose <=> ADP + D-Glucose 6-phosphate (R00299, EC 2.7.1.2). Catalysed by glucokinase: Halsa_0834.
  beta-D-Glucose 1-phosphate <=> D-Glucose 6-phosphate (R11310, EC 5.4.2.6). Catalysed by beta-phosphoglucomutase: Halsa_1983.
  D-Glucose 6-phosphate <=> D-Fructose 6-phosphate (R00771, EC 5.3.1.9). Catalysed by glucose-6-phosphate isomerase: Halsa_2143.
  UDP-glucose + D-Glucose 6-phosphate => alpha,alpha'-Trehalose 6-phosphate. UDP-glucose + alpha-D-Glucose 6-phosphate <=> UDP + alpha,alpha'-Trehalose 6-phosphate (R02737, EC 2.4.1.15). Catalysed by trehalose 6-phosphate synthase/phosphatase: Halsa_2274.
  alpha,alpha'-Trehalose 6-phosphate => alpha,alpha-Trehalose. alpha,alpha'-Trehalose 6-phosphate + H2O <=> alpha,alpha-Trehalose + Orthophosphate (R02778, EC 3.1.3.12). Catalysed by trehalose 6-phosphate phosphatase: Halsa_2273; trehalose 6-phosphate synthase/phosphatase: Halsa_2274.
  alpha,alpha-Trehalose => alpha,alpha'-Trehalose 6-phosphate. alpha,alpha-Trehalose + Protein N(pi)-phospho-L-histidine <=> alpha,alpha'-Trehalose 6-phosphate + Protein histidine (R02780, EC 2.7.1.201). Catalysed by sugar PTS system EIIA component: Halsa_0150, Halsa_1861.
  Cellobiose => 6-Phospho-beta-D-glucosyl-(1,4)-D-glucose. Protein N(pi)-phospho-L-histidine + Cellobiose <=> Protein histidine + 6-Phospho-beta-D-glucosyl-(1,4)-D-glucose (R11172, EC 2.7.1.205). Catalysed by cellobiose PTS system EIIA component: Halsa_0143; cellobiose PTS system EIIB component: Halsa_0141; cellobiose PTS system EIIC component: Halsa_0142.
  6-Phospho-beta-D-glucosyl-(1,4)-D-glucose => D-Glucose 6-phosphate + D-Glucose. 6-Phospho-beta-D-glucosyl-(1,4)-D-glucose + H2O <=> D-Glucose + D-Glucose 6-phosphate (R00839, EC 3.2.1.86). Catalysed by 6-phospho-beta-glucosidase: Halsa_0144; 6-phospho-beta-glucosidase: Halsa_0145.
  Starch <=> Dextrin + Maltose (R02112, EC 3.2.1.1). Catalysed by alpha-amylase: Halsa_0529, Halsa_2236.
  Maltose => D-Glucose + beta-D-Glucose 1-phosphate. Maltose + Orthophosphate <=> D-Glucose + beta-D-Glucose 1-phosphate (R01555, EC 2.4.1.8). Catalysed by maltose phosphorylase: Halsa_2164.
  Maltose => Maltose 6'-phosphate. Protein N(pi)-phospho-L-histidine + Maltose <=> Protein histidine + Maltose 6'-phosphate (R04111, EC 2.7.1.208). Catalysed by sugar PTS system EIIA component: Halsa_0150, Halsa_1861.
  Dextrin => D-Glucose. Dextrin + H2O <=> D-Glucose + Dextrin (R01791, EC 3.2.1.10). Catalysed by oligo-1,6-glucosidase: Halsa_2176.
  Maltodextrin => Maltose. Maltodextrin + H2O <=> Maltose (R11262, EC 3.2.1.1). Catalysed by alpha-amylase: Halsa_0529, Halsa_2236.
  UDP-glucose => Sucrose 6'-phosphate. UDP-glucose + D-Fructose 6-phosphate <=> UDP + Sucrose 6'-phosphate (R00766, EC 2.4.1.14). Catalysed by sucrose-phosphate synthase: Halsa_0772.
  Sucrose => D-Glucose + D-Fructose. Sucrose + H2O <=> D-Fructose + D-Glucose (R00801, EC 3.2.1.10). Catalysed by oligo-1,6-glucosidase: Halsa_2176.
  D-Fructose => D-Fructose 6-phosphate. ATP + D-Fructose <=> ADP + D-Fructose 6-phosphate (R00760, EC 2.7.1.4). Catalysed by fructokinase: Halsa_0732.
  Isomaltose => D-Glucose. Isomaltose + H2O <=> alpha-D-Glucose + D-Glucose (R01718, EC 3.2.1.10). Catalysed by oligo-1,6-glucosidase: Halsa_2176.

The pathway described above: Starch and sucrose metabolism - Halanaerobium hydrogeniformans
KEGG pathway has00500
Class: Metabolism > Carbohydrate metabolism

## Modules complete in this genome
  Glycogen biosynthesis, glucose-1P => glycogen/starch (M00854)
